Lipoprotein biosynthesis (N-acyl transfer) in Microbacterium proteolyticum

Class: Protein modification. Proteins placed by automatic annotation (unreviewed entries).

Member: apolipoprotein N-acyltransferase (EC 2.3.1.269). Genes: lnt (FHS07_001780, A0A7W5CIV2), lnt (FHS07_003215, A0A7W5CLP9)
  N-terminal S-1,2-diacyl-sn-glyceryl-L-cysteinyl-[lipoprotein] + a glycerophospholipid = N-acyl-S-1,2-diacyl-sn-glyceryl-L-cysteinyl-[lipoprotein] + a 2-acyl-sn-glycero-3-phospholipid + H(+) [RHEA:48228]
